7-cyano-7-deazaguanine biosynthesis in Nesterenkonia sandarakina

Class: Purine metabolism. Proteins placed by automatic annotation (unreviewed entries).

Member: 6-carboxytetrahydropterin synthase (EC 4.1.2.50). Genes: BCL67_108147 (A0A2T0YKF3), HNR11_001631 (A0A7Z0E8N1)
  7,8-dihydroneopterin 3'-triphosphate + H2O = 6-carboxy-5,6,7,8-tetrahydropterin + triphosphate + acetaldehyde + 2 H(+) [RHEA:27966]
